Menaquinone biosynthesis in Gordonia desulfuricans

Class: Quinol/quinone metabolism. Proteins placed by automatic annotation (unreviewed entries).

Sub-pathway: menaquinol from 1,4-dihydroxy-2-naphthoate
Step 1 of 2: 1,4-dihydroxy-2-naphthoate polyprenyltransferase (EC 2.5.1.74). Genes: menA (GYA93_09840, A0A7K3LQR5)
  an all-trans-polyprenyl diphosphate + 1,4-dihydroxy-2-naphthoate + H(+) = a 2-demethylmenaquinol + CO2 + diphosphate [RHEA:26478]
Step 2 of 2: demethylmenaquinone methyltransferase (EC 2.1.1.163). Genes: menG (GYA93_17695, A0A7K3LT35)
  a 2-demethylmenaquinol + S-adenosyl-L-methionine = a menaquinol + S-adenosyl-L-homocysteine + H(+) [RHEA:42640]

Not placed at a step:
Member: o-succinylbenzoate synthase (EC 4.2.1.113). Genes: menC (GYA93_19890, A0A7K3LUB0)
  (1R,6R)-6-hydroxy-2-succinyl-cyclohexa-2,4-diene-1-carboxylate = 2-succinylbenzoate + H2O [RHEA:10196]
Member: 2-succinyl-5-enolpyruvyl-6-hydroxy-3-cyclohexene-1-carboxylic-acid synthase (EC 2.2.1.9). Genes: menD (GYA93_17680, A0A7K3LUZ4)
  isochorismate + 2-oxoglutarate + H(+) = 5-enolpyruvoyl-6-hydroxy-2-succinyl-cyclohex-3-ene-1-carboxylate + CO2 [RHEA:25593]
Member: 1,4-dihydroxy-2-naphthoyl-CoA synthase (EC 4.1.3.36). Genes: menB (GYA93_05965, A0A7K3LLK2), menB (GYA93_12045, A0A7K3LQ19), menB (GYA93_19220, A0A7K3LTU4), menB (GYA93_18085, A0A7K3LTW8)
  2-succinylbenzoyl-CoA + H(+) = 1,4-dihydroxy-2-naphthoyl-CoA + H2O [RHEA:26562]
